DTTP biosynthesis in Vreelandella aquamarina

Class: Pyrimidine metabolism. Proteins placed by automatic annotation (unreviewed entries).

Member: thymidylate synthase (EC 2.1.1.45). Genes: thyA (HMEPL2_10440, A0A0D7UWR8)
  dUMP + (6R)-5,10-methylene-5,6,7,8-tetrahydrofolate = 7,8-dihydrofolate + dTMP [RHEA:12104]
